Tetrahydrobiopterin metabolism in Bdellovibrio bacteriovorus str Tiberius
Subsystem of AGORA2 Bdellovibrio bacteriovorus str Tiberius, a genome-scale metabolic model of Bdellovibrio bacteriovorus str Tiberius, version 2.01. It holds 4 reactions and 4 genes.

1. GTP Cyclohydrolase I, EC 3.5.4.16
   GTP + H2O => 7,8-dihydroneopterin 3-triphosphate(4-) + Formate + H+  (cytosol)
   Genes: BDT_RS12340 or BDT_RS11985

2. Tetrahydrobiopterin-4A-Carbinolamine Dehydratase
   4a-hydroxytetrahydrobiopterin => 6,7-dihydrobiopterin + H2O  (cytosol)
   Genes: BDT_RS04235

3. 6, 7-Dihydropteridine Reductase, EC 1.5.1.34
   6,7-dihydrobiopterin + H+ + NADH => NAD+ + 5,6,7,8-tetrahydrobiopterin  (cytosol)
   Genes: BDT_RS05805

4. NADPH:6, 7-Dihydropteridine Oxidoreductase Ec:1.5.1.34
   6,7-dihydrobiopterin + H+ + NADPH => NADP+ + 5,6,7,8-tetrahydrobiopterin  (cytosol)
   Genes: BDT_RS05805